Organism: Helianthus annuus
Source: MapMan bin assignment (PLAZA 5.0)

Genes assigned to this bin (32):
HanXRQChr01g0005531, HanXRQChr01g0014931, HanXRQChr02g0031541, HanXRQChr03g0077181, HanXRQChr03g0077191, HanXRQChr03g0077671, HanXRQChr03g0086041, HanXRQChr04g0095321, HanXRQChr04g0095541, HanXRQChr04g0095561, HanXRQChr04g0099601, HanXRQChr04g0113541, HanXRQChr04g0113891, HanXRQChr06g0184741, HanXRQChr09g0276381, HanXRQChr10g0284521, HanXRQChr10g0284531, HanXRQChr11g0333961, HanXRQChr12g0372261, HanXRQChr13g0407971, HanXRQChr13g0411101, HanXRQChr13g0411201, HanXRQChr13g0412251, HanXRQChr13g0413121, HanXRQChr13g0413151,
HanXRQChr13g0413161, HanXRQChr13g0413171, HanXRQChr14g0462701, HanXRQChr14g0462711, HanXRQChr15g0481501, HanXRQChr15g0481521, HanXRQChr16g0505351

MapMan bin: Solute transport > primary active transport > ABC superfamily > ABC1 family > subfamily ABCC transporter
Identifier: 24.1.3.1.2
Parent bin: Solute transport > primary active transport > ABC superfamily > ABC1 family
